Organism: Glycine max
Source: MapMan bin assignment (PLAZA 5.0)

Sensor protein (2):
- LOC100798823 (cyclic nucleotide-gated ion channel 2)
- LOC100810471 (cyclic nucleotide-gated ion channel 2)

Sensor protein (3):
LOC100794865, PHYE1, PHYB

Transcriptional coactivator (2):
Glyma.15G091200, LOC100798194

MapMan bin: External stimuli response > temperature > sensing and signalling
Identifier: 26.4.1
Parent bin: External stimuli response > temperature
Child terms with annotated genes: External stimuli response > temperature > sensing and signalling > temperature sensor protein (CNGC2) (2); External stimuli response > temperature > sensing and signalling > temperature sensor protein (PHY-B) (3); External stimuli response > temperature > sensing and signalling > transcriptional coactivator (HEMERA) (2)
